Organism: Bartonella kosoyi. Proteins placed by automatic annotation (unreviewed entries).

Sub-pathway: CMP-3-deoxy-D-manno-octulosonate from 3-deoxy-D-manno-octulosonate and CTP
Step 1 of 1: 3-deoxy-manno-octulosonate cytidylyltransferase (EC 2.7.7.38). Genes: kdsB (D1093_02515, A0A5B9CVW3)
  3-deoxy-alpha-D-manno-oct-2-ulosonate + CTP = CMP-3-deoxy-beta-D-manno-octulosonate + diphosphate [RHEA:23448]

Pathway: CMP-3-deoxy-D-manno-octulosonate biosynthesis (nucleotide-sugar biosynthesis) in Bartonella kosoyi.
